(S)-3-hydroxy-3-methylglutaryl-CoA degradation in Strix nigrolineata

Class: Metabolic intermediate metabolism. Proteins placed by automatic annotation (unreviewed entries).

Sub-pathway: acetoacetate from (S)-3-hydroxy-3-methylglutaryl-CoA
Step 1 of 1: hydroxymethylglutaryl-CoA lyase (EC 4.1.3.4). Genes: Hmgcl (CICNIG_R05925, A0A7K8UR71), Hmgcll1 (CICNIG_R02742, A0A7K8V706)
  (3S)-3-hydroxy-3-methylglutaryl-CoA = acetoacetate + acetyl-CoA [RHEA:24404]
